MapMan bin: Photosynthesis > photophosphorylation > cytochrome b6/f complex
Species: Aquilegia oxysepala
Database: MapMan bin assignment (PLAZA 5.0)
Identifier: 1.1.2
Parent bin: Photosynthesis > photophosphorylation
Child terms with annotated genes: Photosynthesis > photophosphorylation > cytochrome b6/f complex > Rieske iron-sulfur component PetC (2); Photosynthesis > photophosphorylation > cytochrome b6/f complex > component PetM/VII (1); Photosynthesis > photophosphorylation > cytochrome b6/f complex > assembly (10)

Photosynthesis > photophosphorylation > cytochrome b6/f complex > Rieske iron-sulfur component PetC (2):
Aqoxy1G03926, Aqoxy1G03929

Photosynthesis > photophosphorylation > cytochrome b6/f complex > component PetM/VII (1):
Aqoxy6G00936

Photosynthesis > photophosphorylation > cytochrome b6/f complex > assembly (10):
Aqoxy3G03167, Aqoxy5G01712, Aqoxy1G00332, Aqoxy4G01398, Aqoxy3G00539, Aqoxy5G03069, Aqoxy7G00441, Aqoxy6G00958, Aqoxy3G04277, Aqoxy1G00082
